A KEGG organism pathway
Organism: Methylobacterium brachiatum (Prokaryotes > Bacteria > Alphaproteobacteria > Methylobacterium)
The steps and any description are KEGG's general ones. This genome's genes are matched to them by orthology.
Only part of this genome's gene assignments is listed here.

Reactions:
  Urea => CO2. Urea + H2O <=> CO2 + 2 Ammonia (R00131, EC 3.5.1.5). Catalysed by urease subunit alpha: ureC (EBB05_14870).
  Urea => HCO3-. Urea + 2 H2O <=> HCO3- + 2 Ammonia (R13420, EC 3.5.1.5). Catalysed by urease subunit alpha: ureC.

Name of this pathway: Atrazine degradation - Methylobacterium brachiatum
KEGG pathway mbrc00791
Class: Metabolism > Xenobiotics biodegradation and metabolism
